Reproductive meristem phase change

Organism: Setaria viridis
Source: Plant Reactome R-SVI-9608575; GO: vegetative to reproductive phase transition of meristem (GO:0010228)

Inferred computationally, by protein orthology, from the curated rice pathway; names of forms and residue numbers follow that pathway's proteins.

Part of: Reproductive structure development

Steps (the source gives no order; links and order are inferred where one step's product is used by another):

Reaction 1: Localization of GRF10
Equation: LOC117844669 [cytosol] → LOC117844669 [nucleoplasm]
Followed by: step 2

Reaction 2: GRF10:GIF1 complex formation
Equation: LOC117840730 + LOC117844669 → GRF10:GIF1 complex
Compartment: nucleoplasm
Where:
  GRF10:GIF1 complex = complex of LOC117840730, LOC117844669

Reaction 3: Localization of GRF6
Equation: LOC117839715 [cytosol] → LOC117839715 [nucleoplasm]
Followed by: step 4

Reaction 4: GRF6:GIF1 complex formation
Equation: LOC117840730 + LOC117839715 → GRF6:GIF1 complex
Compartment: nucleoplasm
Where:
  GRF6:GIF1 complex = complex of LOC117840730, LOC117839715

Reaction 5: Localization of IDS1
Equation: LOC117836364 [cytosol] → LOC117836364 [nucleoplasm]
Followed by: step 6

Reaction 6: IDS1:ASP1 complex formation
Equation: LOC117860442 + LOC117836364 → IDS1:ASP1 complex
Compartment: nucleoplasm
Where:
  IDS1:ASP1 complex = complex of LOC117860442, LOC117836364

Reaction 7: Localization of SNB
Equation: LOC117845263 [cytosol] → LOC117845263 [nucleoplasm]
Followed by: step 8

Reaction 8: SNB:ASP1 complex formation
Equation: LOC117860442 + LOC117845263 → SNB:ASP1 complex
Compartment: nucleoplasm
Where:
  SNB:ASP1 complex = complex of LOC117845263, LOC117860442

Reaction 9: Localization of GAMYB
Equation: LOC117858789 [cytosol] → LOC117858789 [nucleoplasm]

Reaction 10: Localization of SPL17
Equation: LOC117841930 [cytosol] → LOC117841930 [nucleoplasm]

Reaction 11: Localization of SPL14
Equation: LOC117860437 [cytosol] → LOC117860437 [nucleoplasm]

Reaction 12: Conversion of inactive cytokinin to active cytokinin
Equation: H2O + 9-ribosyl-trans-zeatin 5'-phosphate [cytosol] → trans-zeatin [cytosol] + D-ribose 5-phosphate [cytosol]
Catalyst: LOC117859321 [cytosol], hydrolase activity, hydrolyzing N-glycosyl compounds (EC 3.2.2)
Where:
  D-ribose 5-phosphate = D-ribofuranose 5-phosphate(2-)

Reaction 13: Localization of AFB2
Equation: LOC117863438 [cytosol] → LOC117863438 [nucleoplasm]

Reaction 14: Localization of TIR1
Equation: LOC117848474 [cytosol] → LOC117848474 [nucleoplasm]

Members (12): LOC117836364, LOC117839715, LOC117840730, LOC117841930, LOC117844669, LOC117845263, LOC117848474, LOC117858789, LOC117859321, LOC117860437, LOC117860442, LOC117863438